Organism: Streptococcus agalactiae 2603V/R. Proteins placed by automatic annotation (unreviewed entries).

Sub-pathway: phosphatidylglycerol from CDP-diacylglycerol
Step 1 of 2: CDP-diacylglycerol--glycerol-3-phosphate 1-phosphatidyltransferase (EC 2.7.8.5). Genes: pgsA (SAG2152, Q8DWR2)
  a CDP-1,2-diacyl-sn-glycerol + sn-glycerol 3-phosphate = a 1,2-diacyl-sn-glycero-3-phospho-(1'-sn-glycero-3'-phosphate) + CMP + H(+) [RHEA:12593]

Pathway: phosphatidylglycerol biosynthesis (phospholipid metabolism) in Streptococcus agalactiae 2603V/R.
